Receptor-type tyrosine-protein phosphatases

Organism: Sus scrofa
Source: Reactome R-SSC-388844

Inferred computationally, by protein orthology, from the curated human pathway; names of forms and residue numbers follow that pathway's proteins.

References, PMID: 17959628, 21940441, 22357843, 21262467, 25908590, 23345436, 15750591, 23835198, 9624153, 22286174

Parent pathway: Protein-protein interactions at synapses

Steps (the source gives no order):

Step 1. PRTPRF, PTPRS, PTPRD bind LRRC4B
LRRC4B + PTPRF -> LRRC4B:PTPRF,PTPRS,PTPRD
Compartment: plasma membrane
Where:
  LRRC4B:PTPRF,PTPRS,PTPRD = complex of LRRC4B, PTPRF
References, PMID: 20139422, 19252495

Step 2. PTPRS binds NTRK3
NTRK3 + PTPRS -> PTPRS:NTRK3
Compartment: plasma membrane
Where:
  PTPRS:NTRK3 = complex of NTRK3, PTPRS
References, PMID: 21262467, 25385546

Step 3. PTPRF, PTPRS, PTPRD bind Liprins
Liprins [cytosol] + PTPRF [plasma membrane] -> LAR,PTPRS,PTPRD:Liprins [plasma membrane]
Where:
  Liprins = any of Beta-liprins, Alpha-liprins
  Beta-liprins = any of PPFIBP1, PPFIBP2
  Alpha-liprins = any of PPFIA1, PPFIA2, PPFIA3, PPFIA4
  LAR,PTPRS,PTPRD:Liprins = complex of Liprins, PTPRF
References, PMID: 17959628, 15750591, 7796809, 9624153

Genes (10): LRRC4B, NTRK3, PPFIA1, PPFIA2, PPFIA3, PPFIA4, PPFIBP1, PPFIBP2, PTPRF, PTPRS